Glutamine biosynthesis in Azospira oryzae PS

Genome GCF_000236665.1 (Betaproteobacteria); 6 of 6 orthologous groups present.

- GdhA, Glutamate dehydrogenase (COG0334; EC 1.4.1.2;EC 1.4.1.4): DSUI_RS15740 (WP_014238223.1, 448 aa)
- GlnA, Glutamine synthetase (COG0174; EC 6.3.1.2): DSUI_RS05065 (WP_014236151.1, 470 aa)
- GltB1, Glutamate synthase domain 1 (COG0067; EC 1.4.1.13): DSUI_RS05290 (WP_014236199.1, 1565 aa)
- GltB2, Glutamate synthase domain 2 (COG0069; EC 1.4.1.13): DSUI_RS05290 (WP_014236199.1, 1565 aa), DSUI_RS14185 (WP_014237916.1, 494 aa)
- GltB3, Glutamate synthase domain 3 (COG0070; EC 1.4.1.13): DSUI_RS05290 (WP_014236199.1, 1565 aa)
- GltD, NADPH-dependent glutamate synthase small chain (COG0493; EC 1.4.1.13): DSUI_RS05295 (WP_014236200.1, 488 aa)
